Organism: Bradyrhizobium retamae. Proteins placed by automatic annotation (unreviewed entries).

Sub-pathway: L-homocysteine from S-adenosyl-L-homocysteine
Step 1 of 1: adenosylhomocysteinase (EC 3.13.2.1). Genes: ahcY (CQ13_13360, A0A0R3M6V9)
  S-adenosyl-L-homocysteine + H2O = L-homocysteine + adenosine [RHEA:21708]

Pathway: L-homocysteine biosynthesis (amino-acid biosynthesis) in Bradyrhizobium retamae.
